dicoumarol pharmacodynamics pathway
Sus scrofa, Rat Genome Database Pathway Ontology annotations

The pathway of dicoumarol-target interaction and of the biochemical or physiological responses to drug.  Dicoumarol is a naturally occurring anticoagulant that antagonizes the vitamin K dependent clotting pathway. Genetic variations can cause differences in the response of the organism to the drug.

Identifier: PW:0002497
Parent terms: is a dicoumarol drug pathway
Evidence codes: ISO sequence orthology

Genes annotated directly: ISO from SMPDB (20):
- COL1A1 (collagen type I alpha 1 chain)
- F10 (coagulation factor X)
- F11 (coagulation factor XI)
- F12 (coagulation factor XII)
- F13A1 (coagulation factor XIII A chain)
- F13B (coagulation factor XIII B chain)
- F2 (coagulation factor II, thrombin)
- F3 (coagulation factor III, tissue factor)
- F5 (coagulation factor V)
- F7 (coagulation factor VII)
- F8 (coagulation factor VIII)
- F9 (coagulation factor IX)
- FGA (fibrinogen alpha chain)
- FGB (fibrinogen beta chain)
- FGG (fibrinogen gamma chain)
- GGCX (gamma-glutamyl carboxylase)
- KLKB1 (kallikrein B1)
- PLAT (plasminogen activator, tissue type)
- PLG (plasminogen)
- VKORC1 (vitamin K epoxide reductase complex subunit 1)
